Organism: Erigeron canadensis
Source: MapMan bin assignment (PLAZA 5.0)

Genes assigned to this bin (43):
ECA233G3680, ECA247G0007, ECA232G2308, ECA246G2603, ECA236G2692, ECA246G0498, ECA132G0001, ECA233G1842, ECA247G2002, ECA247G0225, ECA236G0614, ECA232G1878, ECA236G3725, ECA232G3227, ECA247G2806, ECA236G5017, ECA236G0947, ECA232G4963, ECA246G0218, ECA246G2065, ECA246G2737, ECA236G4771, ECA233G2548, ECA238G4798, ECA233G2399,
ECA247G2853, ECA247G0964, ECA233G0838, ECA233G3567, ECA236G4742, ECA240G0681, ECA234G4764, ECA246G2628, ECA247G1968, ECA247G1414, ECA233G3650, ECA238G0503, ECA238G4175, ECA247G0428, ECA246G5274, ECA233G1413, ECA247G0478, ECA247G1499

MapMan bin: Enzyme classification > EC_2 transferases > EC_2.1 transferase transferring one-carbon group
Identifier: 50.2.1
Parent bin: Enzyme classification > EC_2 transferases
